Mismatch repair - Lethenteron reissneri (Far Eastern brook lamprey)
KEGG pathway lrj03430
Organism: Lethenteron reissneri (Far Eastern brook lamprey) (Eukaryotes > Animals > other Vertebrates > Jawless fishes)
Genes are placed on KEGG's reference pathway by orthology. The organism may not use every step.
Class: Genetic Information Processing > Replication and repair

[Genes]
POLD1 (133350230): DNA polymerase delta catalytic subunit [K02327; EC 2.7.7.7]
POLD2 (133345497): DNA polymerase delta subunit 2 [K02328]
SSBP1 (133350195): single-strand DNA-binding protein [K03111]
POLD3 (133353973): DNA polymerase delta subunit 3 [K03504]
PCNA (133350580): proliferating cell nuclear antigen [K04802]
MLH1 (133355869): DNA mismatch repair protein MLH1 [K08734]
133341313: DNA mismatch repair protein MSH2 [K08735]
133343833: DNA mismatch repair protein MSH3 [K08736]
MSH6 (133342377): DNA mismatch repair protein MSH6 [K08737]
RPA2 (133347613): replication factor A2 [K10739]
EXO1 (133347042): exonuclease 1 [K10746; EC 3.1.-.-]
LIG1 (133345125): DNA ligase 1 isoform X1 [K10747; EC 6.5.1.1, 6.5.1.6, 6.5.1.7]
RFC1 (133342901): replication factor C subunit 1 [K10754]
RFC4 (133341034): replication factor C subunit 2/4 [K10755]
RFC2 (133346958): replication factor C subunit 2/4 [K10755]
RFC3 (133342905): replication factor C subunit 3/5 [K10756]
RFC5 (133348741): replication factor C subunit 3/5 [K10756]
PMS2 (133340993): DNA mismatch repair protein PMS2 [K10858]
